Polypeptide chain elongation in Blastochloris viridis

Class: Protein biosynthesis. Proteins placed by automatic annotation (unreviewed entries).

Other members. Genes: efp_1 (BVIRIDIS_24240, A0A0S4Q782)
